Organism: Actinacidiphila paucisporea. Proteins placed by automatic annotation (unreviewed entries).

Sub-pathway: GDP-L-fucose from GDP-alpha-D-mannose
Step 2 of 2: GDP-L-fucose synthase (EC 1.1.1.271). Genes: fcl (SAMN05216499_102544, A0A1M6XW19)
  GDP-beta-L-fucose + NADP(+) = GDP-4-dehydro-alpha-D-rhamnose + NADPH + H(+) [RHEA:18885]

Pathway: GDP-L-fucose biosynthesis via de novo pathway (nucleotide-sugar biosynthesis) in Actinacidiphila paucisporea.
